L-tryptophan degradation via kynurenine pathway in Rhodococcus wratislaviensis

Class: Amino-acid degradation. Proteins placed by automatic annotation (unreviewed entries).

Sub-pathway: L-kynurenine from L-tryptophan
Step 1 of 2: tryptophan 2,3-dioxygenase (EC 1.13.11.11). Genes: kynA (Rhow_005933, A0A402C011)
  L-tryptophan + O2 = N-formyl-L-kynurenine [RHEA:24536]
